One subsystem of ecModel_batch (Yeast-Species-GEMs, ec_Saccharomyces_cerevisiae_GEM), a genome-scale metabolic model of Saccharomyces cerevisiae S288C: 1191 reactions and 42 genes (part 9 of 11).

939. MLCL (2-18:1, 3-18:1, 4-16:1):PC (1-16:1, 2-18:1) acyltransferase, mitochondrial membrane (reversible) (No1)
   1-acylglycerophosphocholine (16:1) [mitochondrial membrane] + cardiolipin (1-18:1, 2-18:1, 3-18:1, 4-16:1) [mitochondrial membrane] + 8.2305e-06 prot_Q06510 [cytoplasm] → monolysocardiolipin (2-18:1, 3-18:1, 4-16:1) [mitochondrial membrane] + phosphatidylcholine (1-16:1, 2-18:1) [mitochondrial membrane]
   Genes: TAZ1

940. MLCL (2-18:1, 3-18:1, 4-16:1):PC (1-16:0, 2-18:1) acyltransferase, mitochondrial membrane (No1)
   monolysocardiolipin (2-18:1, 3-18:1, 4-16:1) [mitochondrial membrane] + phosphatidylcholine (1-16:0, 2-18:1) [mitochondrial membrane] + 8.2305e-06 prot_Q06510 [cytoplasm] → 1-acylglycerophosphocholine (16:0) [mitochondrial membrane] + cardiolipin (1-18:1, 2-18:1, 3-18:1, 4-16:1) [mitochondrial membrane]
   Genes: TAZ1

941. MLCL (2-18:1, 3-18:1, 4-16:1):PC (1-16:0, 2-18:1) acyltransferase, mitochondrial membrane (reversible) (No1)
   1-acylglycerophosphocholine (16:0) [mitochondrial membrane] + cardiolipin (1-18:1, 2-18:1, 3-18:1, 4-16:1) [mitochondrial membrane] + 8.2305e-06 prot_Q06510 [cytoplasm] → monolysocardiolipin (2-18:1, 3-18:1, 4-16:1) [mitochondrial membrane] + phosphatidylcholine (1-16:0, 2-18:1) [mitochondrial membrane]
   Genes: TAZ1

942. MLCL (2-18:1, 3-16:0, 4-18:1):PC (1-16:0, 2-18:1) acyltransferase, mitochondrial membrane (No1)
   monolysocardiolipin (2-18:1, 3-16:0, 4-18:1) [mitochondrial membrane] + phosphatidylcholine (1-16:0, 2-18:1) [mitochondrial membrane] + 8.2305e-06 prot_Q06510 [cytoplasm] → 1-acylglycerophosphocholine (16:0) [mitochondrial membrane] + cardiolipin (1-18:1, 2-18:1, 3-16:0, 4-18:1) [mitochondrial membrane]
   Genes: TAZ1

943. MLCL (2-18:1, 3-16:0, 4-18:1):PC (1-16:0, 2-16:1) acyltransferase, mitochondrial membrane (reversible) (No1)
   cardiolipin (1-16:1, 2-18:1, 3-16:0, 4-18:1) [mitochondrial membrane] + 1-acylglycerophosphocholine (16:0) [mitochondrial membrane] + 8.2305e-06 prot_Q06510 [cytoplasm] → monolysocardiolipin (2-18:1, 3-16:0, 4-18:1) [mitochondrial membrane] + phosphatidylcholine (1-16:0, 2-16:1) [mitochondrial membrane]
   Genes: TAZ1

944. MLCL (2-18:1, 3-16:0, 4-18:1):PC (1-16:0, 2-16:1) acyltransferase, mitochondrial membrane (No1)
   monolysocardiolipin (2-18:1, 3-16:0, 4-18:1) [mitochondrial membrane] + phosphatidylcholine (1-16:0, 2-16:1) [mitochondrial membrane] + 8.2305e-06 prot_Q06510 [cytoplasm] → cardiolipin (1-16:1, 2-18:1, 3-16:0, 4-18:1) [mitochondrial membrane] + 1-acylglycerophosphocholine (16:0) [mitochondrial membrane]
   Genes: TAZ1

945. CL (1-16:1, 2-18:1, 3-16:0, 4-18:1) phospholipase (3-position), mitochondrial membrane (No1)
   H2O [mitochondrial membrane] + cardiolipin (1-16:1, 2-18:1, 3-16:0, 4-18:1) [mitochondrial membrane] + 1.7253e-06 prot_P53264 [cytoplasm] → H+ [mitochondrial membrane] + palmitate [mitochondrial membrane] + monolysocardiolipin (1-16:1, 2-18:1, 4-18:1) [mitochondrial membrane]
   Genes: CLD1

946. MLCL (1-16:1, 2-18:1, 4-18:1):PC (1-16:0, 2-16:1) acyltransferase, mitochondrial membrane (No1)
   monolysocardiolipin (1-16:1, 2-18:1, 4-18:1) [mitochondrial membrane] + phosphatidylcholine (1-16:0, 2-16:1) [mitochondrial membrane] + 8.2305e-06 prot_Q06510 [cytoplasm] → cardiolipin (1-16:1, 2-18:1, 3-16:1, 4-18:1) [mitochondrial membrane] + 1-acylglycerophosphocholine (16:0) [mitochondrial membrane]
   Genes: TAZ1

947. MLCL (2-18:1, 3-16:1, 4-18:1):PC (1-16:0, 2-16:1) acyltransferase, mitochondrial membrane (reversible) (No1)
   cardiolipin (1-16:1, 2-18:1, 3-16:1, 4-18:1) [mitochondrial membrane] + 1-acylglycerophosphocholine (16:0) [mitochondrial membrane] + 8.2305e-06 prot_Q06510 [cytoplasm] → monolysocardiolipin (2-18:1, 3-16:1, 4-18:1) [mitochondrial membrane] + phosphatidylcholine (1-16:0, 2-16:1) [mitochondrial membrane]
   Genes: TAZ1

948. MLCL (2-18:1, 3-16:1, 4-18:1):PC (1-16:0, 2-16:1) acyltransferase, mitochondrial membrane (No1)
   monolysocardiolipin (2-18:1, 3-16:1, 4-18:1) [mitochondrial membrane] + phosphatidylcholine (1-16:0, 2-16:1) [mitochondrial membrane] + 8.2305e-06 prot_Q06510 [cytoplasm] → cardiolipin (1-16:1, 2-18:1, 3-16:1, 4-18:1) [mitochondrial membrane] + 1-acylglycerophosphocholine (16:0) [mitochondrial membrane]
   Genes: TAZ1

949. MLCL (2-18:1, 3-16:1, 4-18:1):PC (1-16:1, 2-16:1) acyltransferase, mitochondrial membrane (reversible) (No1)
   cardiolipin (1-16:1, 2-18:1, 3-16:1, 4-18:1) [mitochondrial membrane] + 1-acylglycerophosphocholine (16:1) [mitochondrial membrane] + 8.2305e-06 prot_Q06510 [cytoplasm] → monolysocardiolipin (2-18:1, 3-16:1, 4-18:1) [mitochondrial membrane] + phosphatidylcholine (1-16:1, 2-16:1) [mitochondrial membrane]
   Genes: TAZ1

950. MLCL (2-18:1, 3-16:1, 4-18:1):PC (1-16:1, 2-16:1) acyltransferase, mitochondrial membrane (No1)
   monolysocardiolipin (2-18:1, 3-16:1, 4-18:1) [mitochondrial membrane] + phosphatidylcholine (1-16:1, 2-16:1) [mitochondrial membrane] + 8.2305e-06 prot_Q06510 [cytoplasm] → cardiolipin (1-16:1, 2-18:1, 3-16:1, 4-18:1) [mitochondrial membrane] + 1-acylglycerophosphocholine (16:1) [mitochondrial membrane]
   Genes: TAZ1

951. MLCL (2-18:1, 3-16:1, 4-18:1):PC (1-18:0, 2-16:1) acyltransferase, mitochondrial membrane (reversible) (No1)
   cardiolipin (1-16:1, 2-18:1, 3-16:1, 4-18:1) [mitochondrial membrane] + 1-acylglycerophosphocholine (18:0) [mitochondrial membrane] + 8.2305e-06 prot_Q06510 [cytoplasm] → monolysocardiolipin (2-18:1, 3-16:1, 4-18:1) [mitochondrial membrane] + phosphatidylcholine (1-18:0, 2-16:1) [mitochondrial membrane]
   Genes: TAZ1

952. MLCL (2-18:1, 3-16:1, 4-18:1):PC (1-18:0, 2-16:1) acyltransferase, mitochondrial membrane (No1)
   monolysocardiolipin (2-18:1, 3-16:1, 4-18:1) [mitochondrial membrane] + phosphatidylcholine (1-18:0, 2-16:1) [mitochondrial membrane] + 8.2305e-06 prot_Q06510 [cytoplasm] → cardiolipin (1-16:1, 2-18:1, 3-16:1, 4-18:1) [mitochondrial membrane] + 1-acylglycerophosphocholine (18:0) [mitochondrial membrane]
   Genes: TAZ1

953. MLCL (2-18:1, 3-16:1, 4-18:1):PC (1-18:1, 2-16:1) acyltransferase, mitochondrial membrane (reversible) (No1)
   cardiolipin (1-16:1, 2-18:1, 3-16:1, 4-18:1) [mitochondrial membrane] + 1-acylglycerophosphocholine (18:1) [mitochondrial membrane] + 8.2305e-06 prot_Q06510 [cytoplasm] → monolysocardiolipin (2-18:1, 3-16:1, 4-18:1) [mitochondrial membrane] + phosphatidylcholine (1-18:1, 2-16:1) [mitochondrial membrane]
   Genes: TAZ1

954. MLCL (2-18:1, 3-16:1, 4-18:1):PC (1-18:1, 2-16:1) acyltransferase, mitochondrial membrane (No1)
   monolysocardiolipin (2-18:1, 3-16:1, 4-18:1) [mitochondrial membrane] + phosphatidylcholine (1-18:1, 2-16:1) [mitochondrial membrane] + 8.2305e-06 prot_Q06510 [cytoplasm] → cardiolipin (1-16:1, 2-18:1, 3-16:1, 4-18:1) [mitochondrial membrane] + 1-acylglycerophosphocholine (18:1) [mitochondrial membrane]
   Genes: TAZ1

955. MLCL (1-16:1, 2-18:1, 4-18:1):PC (1-16:0, 2-16:1) acyltransferase, mitochondrial membrane (reversible) (No1)
   cardiolipin (1-16:1, 2-18:1, 3-16:1, 4-18:1) [mitochondrial membrane] + 1-acylglycerophosphocholine (16:0) [mitochondrial membrane] + 8.2305e-06 prot_Q06510 [cytoplasm] → monolysocardiolipin (1-16:1, 2-18:1, 4-18:1) [mitochondrial membrane] + phosphatidylcholine (1-16:0, 2-16:1) [mitochondrial membrane]
   Genes: TAZ1

956. MLCL (1-16:1, 2-18:1, 4-18:1):PC (1-16:1, 2-16:1) acyltransferase, mitochondrial membrane (No1)
   monolysocardiolipin (1-16:1, 2-18:1, 4-18:1) [mitochondrial membrane] + phosphatidylcholine (1-16:1, 2-16:1) [mitochondrial membrane] + 8.2305e-06 prot_Q06510 [cytoplasm] → cardiolipin (1-16:1, 2-18:1, 3-16:1, 4-18:1) [mitochondrial membrane] + 1-acylglycerophosphocholine (16:1) [mitochondrial membrane]
   Genes: TAZ1

957. MLCL (1-16:1, 2-18:1, 4-18:1):PC (1-16:1, 2-16:1) acyltransferase, mitochondrial membrane (reversible) (No1)
   cardiolipin (1-16:1, 2-18:1, 3-16:1, 4-18:1) [mitochondrial membrane] + 1-acylglycerophosphocholine (16:1) [mitochondrial membrane] + 8.2305e-06 prot_Q06510 [cytoplasm] → monolysocardiolipin (1-16:1, 2-18:1, 4-18:1) [mitochondrial membrane] + phosphatidylcholine (1-16:1, 2-16:1) [mitochondrial membrane]
   Genes: TAZ1

958. MLCL (1-16:1, 2-18:1, 4-18:1):PC (1-18:0, 2-16:1) acyltransferase, mitochondrial membrane (No1)
   monolysocardiolipin (1-16:1, 2-18:1, 4-18:1) [mitochondrial membrane] + phosphatidylcholine (1-18:0, 2-16:1) [mitochondrial membrane] + 8.2305e-06 prot_Q06510 [cytoplasm] → cardiolipin (1-16:1, 2-18:1, 3-16:1, 4-18:1) [mitochondrial membrane] + 1-acylglycerophosphocholine (18:0) [mitochondrial membrane]
   Genes: TAZ1

959. MLCL (1-16:1, 2-18:1, 4-18:1):PC (1-18:0, 2-16:1) acyltransferase, mitochondrial membrane (reversible) (No1)
   cardiolipin (1-16:1, 2-18:1, 3-16:1, 4-18:1) [mitochondrial membrane] + 1-acylglycerophosphocholine (18:0) [mitochondrial membrane] + 8.2305e-06 prot_Q06510 [cytoplasm] → monolysocardiolipin (1-16:1, 2-18:1, 4-18:1) [mitochondrial membrane] + phosphatidylcholine (1-18:0, 2-16:1) [mitochondrial membrane]
   Genes: TAZ1

960. MLCL (1-16:1, 2-18:1, 4-18:1):PC (1-18:1, 2-16:1) acyltransferase, mitochondrial membrane (No1)
   monolysocardiolipin (1-16:1, 2-18:1, 4-18:1) [mitochondrial membrane] + phosphatidylcholine (1-18:1, 2-16:1) [mitochondrial membrane] + 8.2305e-06 prot_Q06510 [cytoplasm] → cardiolipin (1-16:1, 2-18:1, 3-16:1, 4-18:1) [mitochondrial membrane] + 1-acylglycerophosphocholine (18:1) [mitochondrial membrane]
   Genes: TAZ1

961. MLCL (1-16:1, 2-18:1, 4-18:1):PC (1-18:1, 2-16:1) acyltransferase, mitochondrial membrane (reversible) (No1)
   cardiolipin (1-16:1, 2-18:1, 3-16:1, 4-18:1) [mitochondrial membrane] + 1-acylglycerophosphocholine (18:1) [mitochondrial membrane] + 8.2305e-06 prot_Q06510 [cytoplasm] → monolysocardiolipin (1-16:1, 2-18:1, 4-18:1) [mitochondrial membrane] + phosphatidylcholine (1-18:1, 2-16:1) [mitochondrial membrane]
   Genes: TAZ1

962. MLCL (1-16:1, 2-18:1, 4-18:1):PC (1-16:0, 2-18:1) acyltransferase, mitochondrial membrane (No1)
   monolysocardiolipin (1-16:1, 2-18:1, 4-18:1) [mitochondrial membrane] + phosphatidylcholine (1-16:0, 2-18:1) [mitochondrial membrane] + 8.2305e-06 prot_Q06510 [cytoplasm] → 1-acylglycerophosphocholine (16:0) [mitochondrial membrane] + cardiolipin (1-16:1, 2-18:1, 3-18:1, 4-18:1) [mitochondrial membrane]
   Genes: TAZ1

963. MLCL (2-18:1, 3-16:0, 4-18:1):PC (1-16:0, 2-18:1) acyltransferase, mitochondrial membrane (reversible) (No1)
   1-acylglycerophosphocholine (16:0) [mitochondrial membrane] + cardiolipin (1-18:1, 2-18:1, 3-16:0, 4-18:1) [mitochondrial membrane] + 8.2305e-06 prot_Q06510 [cytoplasm] → monolysocardiolipin (2-18:1, 3-16:0, 4-18:1) [mitochondrial membrane] + phosphatidylcholine (1-16:0, 2-18:1) [mitochondrial membrane]
   Genes: TAZ1

964. MLCL (2-18:1, 3-16:0, 4-18:1):PC (1-16:1, 2-16:1) acyltransferase, mitochondrial membrane (No1)
   monolysocardiolipin (2-18:1, 3-16:0, 4-18:1) [mitochondrial membrane] + phosphatidylcholine (1-16:1, 2-16:1) [mitochondrial membrane] + 8.2305e-06 prot_Q06510 [cytoplasm] → cardiolipin (1-16:1, 2-18:1, 3-16:0, 4-18:1) [mitochondrial membrane] + 1-acylglycerophosphocholine (16:1) [mitochondrial membrane]
   Genes: TAZ1

965. MLCL (2-18:1, 3-16:0, 4-18:1):PC (1-16:1, 2-16:1) acyltransferase, mitochondrial membrane (reversible) (No1)
   cardiolipin (1-16:1, 2-18:1, 3-16:0, 4-18:1) [mitochondrial membrane] + 1-acylglycerophosphocholine (16:1) [mitochondrial membrane] + 8.2305e-06 prot_Q06510 [cytoplasm] → monolysocardiolipin (2-18:1, 3-16:0, 4-18:1) [mitochondrial membrane] + phosphatidylcholine (1-16:1, 2-16:1) [mitochondrial membrane]
   Genes: TAZ1

966. MLCL (2-18:1, 3-16:0, 4-18:1):PC (1-18:0, 2-16:1) acyltransferase, mitochondrial membrane (No1)
   monolysocardiolipin (2-18:1, 3-16:0, 4-18:1) [mitochondrial membrane] + phosphatidylcholine (1-18:0, 2-16:1) [mitochondrial membrane] + 8.2305e-06 prot_Q06510 [cytoplasm] → cardiolipin (1-16:1, 2-18:1, 3-16:0, 4-18:1) [mitochondrial membrane] + 1-acylglycerophosphocholine (18:0) [mitochondrial membrane]
   Genes: TAZ1

967. MLCL (2-18:1, 3-16:0, 4-18:1):PC (1-18:0, 2-16:1) acyltransferase, mitochondrial membrane (reversible) (No1)
   cardiolipin (1-16:1, 2-18:1, 3-16:0, 4-18:1) [mitochondrial membrane] + 1-acylglycerophosphocholine (18:0) [mitochondrial membrane] + 8.2305e-06 prot_Q06510 [cytoplasm] → monolysocardiolipin (2-18:1, 3-16:0, 4-18:1) [mitochondrial membrane] + phosphatidylcholine (1-18:0, 2-16:1) [mitochondrial membrane]
   Genes: TAZ1

968. MLCL (2-18:1, 3-16:0, 4-18:1):PC (1-18:1, 2-16:1) acyltransferase, mitochondrial membrane (No1)
   monolysocardiolipin (2-18:1, 3-16:0, 4-18:1) [mitochondrial membrane] + phosphatidylcholine (1-18:1, 2-16:1) [mitochondrial membrane] + 8.2305e-06 prot_Q06510 [cytoplasm] → cardiolipin (1-16:1, 2-18:1, 3-16:0, 4-18:1) [mitochondrial membrane] + 1-acylglycerophosphocholine (18:1) [mitochondrial membrane]
   Genes: TAZ1

969. MLCL (2-18:1, 3-16:0, 4-18:1):PC (1-18:1, 2-16:1) acyltransferase, mitochondrial membrane (reversible) (No1)
   cardiolipin (1-16:1, 2-18:1, 3-16:0, 4-18:1) [mitochondrial membrane] + 1-acylglycerophosphocholine (18:1) [mitochondrial membrane] + 8.2305e-06 prot_Q06510 [cytoplasm] → monolysocardiolipin (2-18:1, 3-16:0, 4-18:1) [mitochondrial membrane] + phosphatidylcholine (1-18:1, 2-16:1) [mitochondrial membrane]
   Genes: TAZ1

970. MLCL (2-18:1, 3-16:0, 4-18:1):PC (1-16:1, 2-18:1) acyltransferase, mitochondrial membrane (No1)
   monolysocardiolipin (2-18:1, 3-16:0, 4-18:1) [mitochondrial membrane] + phosphatidylcholine (1-16:1, 2-18:1) [mitochondrial membrane] + 8.2305e-06 prot_Q06510 [cytoplasm] → 1-acylglycerophosphocholine (16:1) [mitochondrial membrane] + cardiolipin (1-18:1, 2-18:1, 3-16:0, 4-18:1) [mitochondrial membrane]
   Genes: TAZ1

971. MLCL (2-18:1, 3-16:0, 4-18:1):PC (1-16:1, 2-18:1) acyltransferase, mitochondrial membrane (reversible) (No1)
   1-acylglycerophosphocholine (16:1) [mitochondrial membrane] + cardiolipin (1-18:1, 2-18:1, 3-16:0, 4-18:1) [mitochondrial membrane] + 8.2305e-06 prot_Q06510 [cytoplasm] → monolysocardiolipin (2-18:1, 3-16:0, 4-18:1) [mitochondrial membrane] + phosphatidylcholine (1-16:1, 2-18:1) [mitochondrial membrane]
   Genes: TAZ1

972. MLCL (2-18:1, 3-16:0, 4-18:1):PC (1-18:0, 2-18:1) acyltransferase, mitochondrial membrane (No1)
   monolysocardiolipin (2-18:1, 3-16:0, 4-18:1) [mitochondrial membrane] + phosphatidylcholine (1-18:0, 2-18:1) [mitochondrial membrane] + 8.2305e-06 prot_Q06510 [cytoplasm] → 1-acylglycerophosphocholine (18:0) [mitochondrial membrane] + cardiolipin (1-18:1, 2-18:1, 3-16:0, 4-18:1) [mitochondrial membrane]
   Genes: TAZ1

973. MLCL (2-18:1, 3-18:0, 4-16:1):PC (1-18:0, 2-18:1) acyltransferase, mitochondrial membrane (reversible) (No1)
   1-acylglycerophosphocholine (18:0) [mitochondrial membrane] + cardiolipin (1-18:1, 2-18:1, 3-18:0, 4-16:1) [mitochondrial membrane] + 8.2305e-06 prot_Q06510 [cytoplasm] → monolysocardiolipin (2-18:1, 3-18:0, 4-16:1) [mitochondrial membrane] + phosphatidylcholine (1-18:0, 2-18:1) [mitochondrial membrane]
   Genes: TAZ1

974. MLCL (2-18:1, 3-16:1, 4-18:1):PC (1-18:0, 2-18:1) acyltransferase, mitochondrial membrane (No1)
   monolysocardiolipin (2-18:1, 3-16:1, 4-18:1) [mitochondrial membrane] + phosphatidylcholine (1-18:0, 2-18:1) [mitochondrial membrane] + 8.2305e-06 prot_Q06510 [cytoplasm] → 1-acylglycerophosphocholine (18:0) [mitochondrial membrane] + cardiolipin (1-18:1, 2-18:1, 3-16:1, 4-18:1) [mitochondrial membrane]
   Genes: TAZ1

975. MLCL (2-18:1, 3-18:1, 4-16:1):PC (1-18:0, 2-18:1) acyltransferase, mitochondrial membrane (reversible) (No1)
   1-acylglycerophosphocholine (18:0) [mitochondrial membrane] + cardiolipin (1-18:1, 2-18:1, 3-18:1, 4-16:1) [mitochondrial membrane] + 8.2305e-06 prot_Q06510 [cytoplasm] → monolysocardiolipin (2-18:1, 3-18:1, 4-16:1) [mitochondrial membrane] + phosphatidylcholine (1-18:0, 2-18:1) [mitochondrial membrane]
   Genes: TAZ1

976. MLCL (1-16:0, 2-16:1, 4-16:1):PC (1-18:0, 2-18:1) acyltransferase, mitochondrial membrane (No1)
   monolysocardiolipin (1-16:0, 2-16:1, 4-16:1) [mitochondrial membrane] + phosphatidylcholine (1-18:0, 2-18:1) [mitochondrial membrane] + 8.2305e-06 prot_Q06510 [cytoplasm] → cardiolipin (1-16:0, 2-16:1, 3-18:1, 4-16:1) [mitochondrial membrane] + 1-acylglycerophosphocholine (18:0) [mitochondrial membrane]
   Genes: TAZ1

977. CL (1-16:0, 2-16:1, 3-18:1, 4-16:1) phospholipase (1-position), mitochondrial membrane (No1)
   H2O [mitochondrial membrane] + cardiolipin (1-16:0, 2-16:1, 3-18:1, 4-16:1) [mitochondrial membrane] + 1.7253e-06 prot_P53264 [cytoplasm] → H+ [mitochondrial membrane] + palmitate [mitochondrial membrane] + monolysocardiolipin (2-16:1, 3-18:1, 4-16:1) [mitochondrial membrane]
   Genes: CLD1

978. MLCL (1-16:0, 2-16:1, 4-16:1):PC (1-16:0, 2-18:1) acyltransferase, mitochondrial membrane (reversible) (No1)
   cardiolipin (1-16:0, 2-16:1, 3-18:1, 4-16:1) [mitochondrial membrane] + 1-acylglycerophosphocholine (16:0) [mitochondrial membrane] + 8.2305e-06 prot_Q06510 [cytoplasm] → monolysocardiolipin (1-16:0, 2-16:1, 4-16:1) [mitochondrial membrane] + phosphatidylcholine (1-16:0, 2-18:1) [mitochondrial membrane]
   Genes: TAZ1

979. MLCL (1-16:0, 2-16:1, 4-16:1):PC (1-16:0, 2-16:1) acyltransferase, mitochondrial membrane (No1)
   monolysocardiolipin (1-16:0, 2-16:1, 4-16:1) [mitochondrial membrane] + phosphatidylcholine (1-16:0, 2-16:1) [mitochondrial membrane] + 8.2305e-06 prot_Q06510 [cytoplasm] → cardiolipin (1-16:0, 2-16:1, 3-16:1, 4-16:1) [mitochondrial membrane] + 1-acylglycerophosphocholine (16:0) [mitochondrial membrane]
   Genes: TAZ1

980. CL (1-16:0, 2-16:1, 3-16:1, 4-16:1) phospholipase (1-position), mitochondrial membrane (No1)
   H2O [mitochondrial membrane] + cardiolipin (1-16:0, 2-16:1, 3-16:1, 4-16:1) [mitochondrial membrane] + 1.7253e-06 prot_P53264 [cytoplasm] → H+ [mitochondrial membrane] + palmitate [mitochondrial membrane] + monolysocardiolipin (2-16:1, 3-16:1, 4-16:1) [mitochondrial membrane]
   Genes: CLD1

981. MLCL (1-16:0, 2-16:1, 4-16:1):PC (1-16:0, 2-16:1) acyltransferase, mitochondrial membrane (reversible) (No1)
   cardiolipin (1-16:0, 2-16:1, 3-16:1, 4-16:1) [mitochondrial membrane] + 1-acylglycerophosphocholine (16:0) [mitochondrial membrane] + 8.2305e-06 prot_Q06510 [cytoplasm] → monolysocardiolipin (1-16:0, 2-16:1, 4-16:1) [mitochondrial membrane] + phosphatidylcholine (1-16:0, 2-16:1) [mitochondrial membrane]
   Genes: TAZ1

982. MLCL (1-16:0, 2-16:1, 4-16:1):PC (1-16:1, 2-16:1) acyltransferase, mitochondrial membrane (No1)
   monolysocardiolipin (1-16:0, 2-16:1, 4-16:1) [mitochondrial membrane] + phosphatidylcholine (1-16:1, 2-16:1) [mitochondrial membrane] + 8.2305e-06 prot_Q06510 [cytoplasm] → cardiolipin (1-16:0, 2-16:1, 3-16:1, 4-16:1) [mitochondrial membrane] + 1-acylglycerophosphocholine (16:1) [mitochondrial membrane]
   Genes: TAZ1

983. MLCL (1-16:0, 2-16:1, 4-16:1):PC (1-16:1, 2-16:1) acyltransferase, mitochondrial membrane (reversible) (No1)
   cardiolipin (1-16:0, 2-16:1, 3-16:1, 4-16:1) [mitochondrial membrane] + 1-acylglycerophosphocholine (16:1) [mitochondrial membrane] + 8.2305e-06 prot_Q06510 [cytoplasm] → monolysocardiolipin (1-16:0, 2-16:1, 4-16:1) [mitochondrial membrane] + phosphatidylcholine (1-16:1, 2-16:1) [mitochondrial membrane]
   Genes: TAZ1

984. MLCL (1-16:0, 2-16:1, 4-16:1):PC (1-18:0, 2-16:1) acyltransferase, mitochondrial membrane (No1)
   monolysocardiolipin (1-16:0, 2-16:1, 4-16:1) [mitochondrial membrane] + phosphatidylcholine (1-18:0, 2-16:1) [mitochondrial membrane] + 8.2305e-06 prot_Q06510 [cytoplasm] → cardiolipin (1-16:0, 2-16:1, 3-16:1, 4-16:1) [mitochondrial membrane] + 1-acylglycerophosphocholine (18:0) [mitochondrial membrane]
   Genes: TAZ1

985. MLCL (1-16:0, 2-16:1, 4-16:1):PC (1-18:0, 2-16:1) acyltransferase, mitochondrial membrane (reversible) (No1)
   cardiolipin (1-16:0, 2-16:1, 3-16:1, 4-16:1) [mitochondrial membrane] + 1-acylglycerophosphocholine (18:0) [mitochondrial membrane] + 8.2305e-06 prot_Q06510 [cytoplasm] → monolysocardiolipin (1-16:0, 2-16:1, 4-16:1) [mitochondrial membrane] + phosphatidylcholine (1-18:0, 2-16:1) [mitochondrial membrane]
   Genes: TAZ1

986. MLCL (1-16:0, 2-16:1, 4-16:1):PC (1-18:1, 2-16:1) acyltransferase, mitochondrial membrane (No1)
   monolysocardiolipin (1-16:0, 2-16:1, 4-16:1) [mitochondrial membrane] + phosphatidylcholine (1-18:1, 2-16:1) [mitochondrial membrane] + 8.2305e-06 prot_Q06510 [cytoplasm] → cardiolipin (1-16:0, 2-16:1, 3-16:1, 4-16:1) [mitochondrial membrane] + 1-acylglycerophosphocholine (18:1) [mitochondrial membrane]
   Genes: TAZ1

987. MLCL (1-16:0, 2-16:1, 4-16:1):PC (1-18:1, 2-16:1) acyltransferase, mitochondrial membrane (reversible) (No1)
   cardiolipin (1-16:0, 2-16:1, 3-16:1, 4-16:1) [mitochondrial membrane] + 1-acylglycerophosphocholine (18:1) [mitochondrial membrane] + 8.2305e-06 prot_Q06510 [cytoplasm] → monolysocardiolipin (1-16:0, 2-16:1, 4-16:1) [mitochondrial membrane] + phosphatidylcholine (1-18:1, 2-16:1) [mitochondrial membrane]
   Genes: TAZ1

988. MLCL (1-16:0, 2-16:1, 4-16:1):PC (1-16:0, 2-18:1) acyltransferase, mitochondrial membrane (No1)
   monolysocardiolipin (1-16:0, 2-16:1, 4-16:1) [mitochondrial membrane] + phosphatidylcholine (1-16:0, 2-18:1) [mitochondrial membrane] + 8.2305e-06 prot_Q06510 [cytoplasm] → cardiolipin (1-16:0, 2-16:1, 3-18:1, 4-16:1) [mitochondrial membrane] + 1-acylglycerophosphocholine (16:0) [mitochondrial membrane]
   Genes: TAZ1

989. MLCL (1-16:0, 2-16:1, 4-16:1):PC (1-16:1, 2-18:1) acyltransferase, mitochondrial membrane (reversible) (No1)
   cardiolipin (1-16:0, 2-16:1, 3-18:1, 4-16:1) [mitochondrial membrane] + 1-acylglycerophosphocholine (16:1) [mitochondrial membrane] + 8.2305e-06 prot_Q06510 [cytoplasm] → monolysocardiolipin (1-16:0, 2-16:1, 4-16:1) [mitochondrial membrane] + phosphatidylcholine (1-16:1, 2-18:1) [mitochondrial membrane]
   Genes: TAZ1

990. MLCL (1-16:0, 2-16:1, 4-16:1):PC (1-16:1, 2-18:1) acyltransferase, mitochondrial membrane (No1)
   monolysocardiolipin (1-16:0, 2-16:1, 4-16:1) [mitochondrial membrane] + phosphatidylcholine (1-16:1, 2-18:1) [mitochondrial membrane] + 8.2305e-06 prot_Q06510 [cytoplasm] → cardiolipin (1-16:0, 2-16:1, 3-18:1, 4-16:1) [mitochondrial membrane] + 1-acylglycerophosphocholine (16:1) [mitochondrial membrane]
   Genes: TAZ1

991. MLCL (1-16:0, 2-16:1, 4-16:1):PC (1-18:0, 2-18:1) acyltransferase, mitochondrial membrane (reversible) (No1)
   cardiolipin (1-16:0, 2-16:1, 3-18:1, 4-16:1) [mitochondrial membrane] + 1-acylglycerophosphocholine (18:0) [mitochondrial membrane] + 8.2305e-06 prot_Q06510 [cytoplasm] → monolysocardiolipin (1-16:0, 2-16:1, 4-16:1) [mitochondrial membrane] + phosphatidylcholine (1-18:0, 2-18:1) [mitochondrial membrane]
   Genes: TAZ1

992. MLCL (1-16:0, 2-16:1, 4-16:1):PC (1-18:1, 2-18:1) acyltransferase, mitochondrial membrane (No1)
   monolysocardiolipin (1-16:0, 2-16:1, 4-16:1) [mitochondrial membrane] + phosphatidylcholine (1-18:1, 2-18:1) [mitochondrial membrane] + 8.2305e-06 prot_Q06510 [cytoplasm] → cardiolipin (1-16:0, 2-16:1, 3-18:1, 4-16:1) [mitochondrial membrane] + 1-acylglycerophosphocholine (18:1) [mitochondrial membrane]
   Genes: TAZ1

993. MLCL (1-16:0, 2-16:1, 4-16:1):PC (1-18:1, 2-18:1) acyltransferase, mitochondrial membrane (reversible) (No1)
   cardiolipin (1-16:0, 2-16:1, 3-18:1, 4-16:1) [mitochondrial membrane] + 1-acylglycerophosphocholine (18:1) [mitochondrial membrane] + 8.2305e-06 prot_Q06510 [cytoplasm] → monolysocardiolipin (1-16:0, 2-16:1, 4-16:1) [mitochondrial membrane] + phosphatidylcholine (1-18:1, 2-18:1) [mitochondrial membrane]
   Genes: TAZ1

994. MLCL (2-18:1, 3-16:0, 4-18:1):PC (1-18:1, 2-18:1) acyltransferase, mitochondrial membrane (No1)
   monolysocardiolipin (2-18:1, 3-16:0, 4-18:1) [mitochondrial membrane] + phosphatidylcholine (1-18:1, 2-18:1) [mitochondrial membrane] + 8.2305e-06 prot_Q06510 [cytoplasm] → 1-acylglycerophosphocholine (18:1) [mitochondrial membrane] + cardiolipin (1-18:1, 2-18:1, 3-16:0, 4-18:1) [mitochondrial membrane]
   Genes: TAZ1

995. MLCL (2-18:1, 3-18:1, 4-16:1):PC (1-18:1, 2-18:1) acyltransferase, mitochondrial membrane (reversible) (No1)
   1-acylglycerophosphocholine (18:1) [mitochondrial membrane] + cardiolipin (1-18:1, 2-18:1, 3-18:1, 4-16:1) [mitochondrial membrane] + 8.2305e-06 prot_Q06510 [cytoplasm] → monolysocardiolipin (2-18:1, 3-18:1, 4-16:1) [mitochondrial membrane] + phosphatidylcholine (1-18:1, 2-18:1) [mitochondrial membrane]
   Genes: TAZ1

996. MLCL (2-18:1, 3-16:1, 4-18:1):PC (1-18:1, 2-18:1) acyltransferase, mitochondrial membrane (No1)
   monolysocardiolipin (2-18:1, 3-16:1, 4-18:1) [mitochondrial membrane] + phosphatidylcholine (1-18:1, 2-18:1) [mitochondrial membrane] + 8.2305e-06 prot_Q06510 [cytoplasm] → 1-acylglycerophosphocholine (18:1) [mitochondrial membrane] + cardiolipin (1-18:1, 2-18:1, 3-16:1, 4-18:1) [mitochondrial membrane]
   Genes: TAZ1

997. MLCL (2-18:1, 3-16:0, 4-18:1):PC (1-18:1, 2-18:1) acyltransferase, mitochondrial membrane (reversible) (No1)
   1-acylglycerophosphocholine (18:1) [mitochondrial membrane] + cardiolipin (1-18:1, 2-18:1, 3-16:0, 4-18:1) [mitochondrial membrane] + 8.2305e-06 prot_Q06510 [cytoplasm] → monolysocardiolipin (2-18:1, 3-16:0, 4-18:1) [mitochondrial membrane] + phosphatidylcholine (1-18:1, 2-18:1) [mitochondrial membrane]
   Genes: TAZ1

998. MLCL (1-16:0, 2-16:1, 4-18:1):PC (1-18:1, 2-18:1) acyltransferase, mitochondrial membrane (No1)
   monolysocardiolipin (1-16:0, 2-16:1, 4-18:1) [mitochondrial membrane] + phosphatidylcholine (1-18:1, 2-18:1) [mitochondrial membrane] + 8.2305e-06 prot_Q06510 [cytoplasm] → 1-acylglycerophosphocholine (18:1) [mitochondrial membrane] + cardiolipin (1-16:0, 2-16:1, 3-18:1, 4-18:1) [mitochondrial membrane]
   Genes: TAZ1

999. MLCL (2-18:1, 3-16:1, 4-18:1):PC (1-18:1, 2-18:1) acyltransferase, mitochondrial membrane (reversible) (No1)
   1-acylglycerophosphocholine (18:1) [mitochondrial membrane] + cardiolipin (1-18:1, 2-18:1, 3-16:1, 4-18:1) [mitochondrial membrane] + 8.2305e-06 prot_Q06510 [cytoplasm] → monolysocardiolipin (2-18:1, 3-16:1, 4-18:1) [mitochondrial membrane] + phosphatidylcholine (1-18:1, 2-18:1) [mitochondrial membrane]
   Genes: TAZ1

1000. MLCL (2-18:1, 3-16:1, 4-18:1):PC (1-16:0, 2-18:1) acyltransferase, mitochondrial membrane (No1)
   monolysocardiolipin (2-18:1, 3-16:1, 4-18:1) [mitochondrial membrane] + phosphatidylcholine (1-16:0, 2-18:1) [mitochondrial membrane] + 8.2305e-06 prot_Q06510 [cytoplasm] → 1-acylglycerophosphocholine (16:0) [mitochondrial membrane] + cardiolipin (1-18:1, 2-18:1, 3-16:1, 4-18:1) [mitochondrial membrane]
   Genes: TAZ1

1001. MLCL (2-18:1, 3-16:1, 4-18:1):PC (1-16:0, 2-18:1) acyltransferase, mitochondrial membrane (reversible) (No1)
   1-acylglycerophosphocholine (16:0) [mitochondrial membrane] + cardiolipin (1-18:1, 2-18:1, 3-16:1, 4-18:1) [mitochondrial membrane] + 8.2305e-06 prot_Q06510 [cytoplasm] → monolysocardiolipin (2-18:1, 3-16:1, 4-18:1) [mitochondrial membrane] + phosphatidylcholine (1-16:0, 2-18:1) [mitochondrial membrane]
   Genes: TAZ1

1002. MLCL (2-18:1, 3-16:1, 4-18:1):PC (1-16:1, 2-18:1) acyltransferase, mitochondrial membrane (No1)
   monolysocardiolipin (2-18:1, 3-16:1, 4-18:1) [mitochondrial membrane] + phosphatidylcholine (1-16:1, 2-18:1) [mitochondrial membrane] + 8.2305e-06 prot_Q06510 [cytoplasm] → 1-acylglycerophosphocholine (16:1) [mitochondrial membrane] + cardiolipin (1-18:1, 2-18:1, 3-16:1, 4-18:1) [mitochondrial membrane]
   Genes: TAZ1

1003. MLCL (2-18:1, 3-16:1, 4-18:1):PC (1-16:1, 2-18:1) acyltransferase, mitochondrial membrane (reversible) (No1)
   1-acylglycerophosphocholine (16:1) [mitochondrial membrane] + cardiolipin (1-18:1, 2-18:1, 3-16:1, 4-18:1) [mitochondrial membrane] + 8.2305e-06 prot_Q06510 [cytoplasm] → monolysocardiolipin (2-18:1, 3-16:1, 4-18:1) [mitochondrial membrane] + phosphatidylcholine (1-16:1, 2-18:1) [mitochondrial membrane]
   Genes: TAZ1

1004. MLCL (1-16:0, 2-16:1, 4-18:1):PC (1-16:1, 2-18:1) acyltransferase, mitochondrial membrane (No1)
   monolysocardiolipin (1-16:0, 2-16:1, 4-18:1) [mitochondrial membrane] + phosphatidylcholine (1-16:1, 2-18:1) [mitochondrial membrane] + 8.2305e-06 prot_Q06510 [cytoplasm] → 1-acylglycerophosphocholine (16:1) [mitochondrial membrane] + cardiolipin (1-16:0, 2-16:1, 3-18:1, 4-18:1) [mitochondrial membrane]
   Genes: TAZ1

1005. MLCL (1-16:0, 2-16:1, 4-18:1):PC (1-16:1, 2-16:1) acyltransferase, mitochondrial membrane (reversible) (No1)
   cardiolipin (1-16:0, 2-16:1, 3-16:1, 4-18:1) [mitochondrial membrane] + 1-acylglycerophosphocholine (16:1) [mitochondrial membrane] + 8.2305e-06 prot_Q06510 [cytoplasm] → monolysocardiolipin (1-16:0, 2-16:1, 4-18:1) [mitochondrial membrane] + phosphatidylcholine (1-16:1, 2-16:1) [mitochondrial membrane]
   Genes: TAZ1

1006. MLCL (1-16:0, 2-16:1, 4-18:1):PC (1-16:0, 2-16:1) acyltransferase, mitochondrial membrane (No1)
   monolysocardiolipin (1-16:0, 2-16:1, 4-18:1) [mitochondrial membrane] + phosphatidylcholine (1-16:0, 2-16:1) [mitochondrial membrane] + 8.2305e-06 prot_Q06510 [cytoplasm] → cardiolipin (1-16:0, 2-16:1, 3-16:1, 4-18:1) [mitochondrial membrane] + 1-acylglycerophosphocholine (16:0) [mitochondrial membrane]
   Genes: TAZ1

1007. CL (1-16:0, 2-16:1, 3-16:1, 4-18:1) phospholipase (1-position), mitochondrial membrane (No1)
   H2O [mitochondrial membrane] + cardiolipin (1-16:0, 2-16:1, 3-16:1, 4-18:1) [mitochondrial membrane] + 1.7253e-06 prot_P53264 [cytoplasm] → H+ [mitochondrial membrane] + palmitate [mitochondrial membrane] + monolysocardiolipin (2-16:1, 3-16:1, 4-18:1) [mitochondrial membrane]
   Genes: CLD1

1008. MLCL (1-16:0, 2-16:1, 4-18:1):PC (1-16:0, 2-16:1) acyltransferase, mitochondrial membrane (reversible) (No1)
   cardiolipin (1-16:0, 2-16:1, 3-16:1, 4-18:1) [mitochondrial membrane] + 1-acylglycerophosphocholine (16:0) [mitochondrial membrane] + 8.2305e-06 prot_Q06510 [cytoplasm] → monolysocardiolipin (1-16:0, 2-16:1, 4-18:1) [mitochondrial membrane] + phosphatidylcholine (1-16:0, 2-16:1) [mitochondrial membrane]
   Genes: TAZ1

1009. MLCL (1-16:0, 2-16:1, 4-18:1):PC (1-16:1, 2-16:1) acyltransferase, mitochondrial membrane (No1)
   monolysocardiolipin (1-16:0, 2-16:1, 4-18:1) [mitochondrial membrane] + phosphatidylcholine (1-16:1, 2-16:1) [mitochondrial membrane] + 8.2305e-06 prot_Q06510 [cytoplasm] → cardiolipin (1-16:0, 2-16:1, 3-16:1, 4-18:1) [mitochondrial membrane] + 1-acylglycerophosphocholine (16:1) [mitochondrial membrane]
   Genes: TAZ1

1010. MLCL (1-16:0, 2-16:1, 4-18:1):PC (1-18:0, 2-16:1) acyltransferase, mitochondrial membrane (reversible) (No1)
   cardiolipin (1-16:0, 2-16:1, 3-16:1, 4-18:1) [mitochondrial membrane] + 1-acylglycerophosphocholine (18:0) [mitochondrial membrane] + 8.2305e-06 prot_Q06510 [cytoplasm] → monolysocardiolipin (1-16:0, 2-16:1, 4-18:1) [mitochondrial membrane] + phosphatidylcholine (1-18:0, 2-16:1) [mitochondrial membrane]
   Genes: TAZ1

1011. MLCL (1-16:0, 2-16:1, 4-18:1):PC (1-18:0, 2-16:1) acyltransferase, mitochondrial membrane (No1)
   monolysocardiolipin (1-16:0, 2-16:1, 4-18:1) [mitochondrial membrane] + phosphatidylcholine (1-18:0, 2-16:1) [mitochondrial membrane] + 8.2305e-06 prot_Q06510 [cytoplasm] → cardiolipin (1-16:0, 2-16:1, 3-16:1, 4-18:1) [mitochondrial membrane] + 1-acylglycerophosphocholine (18:0) [mitochondrial membrane]
   Genes: TAZ1

1012. MLCL (1-16:0, 2-16:1, 4-18:1):PC (1-18:1, 2-16:1) acyltransferase, mitochondrial membrane (reversible) (No1)
   cardiolipin (1-16:0, 2-16:1, 3-16:1, 4-18:1) [mitochondrial membrane] + 1-acylglycerophosphocholine (18:1) [mitochondrial membrane] + 8.2305e-06 prot_Q06510 [cytoplasm] → monolysocardiolipin (1-16:0, 2-16:1, 4-18:1) [mitochondrial membrane] + phosphatidylcholine (1-18:1, 2-16:1) [mitochondrial membrane]
   Genes: TAZ1

1013. MLCL (1-16:0, 2-16:1, 4-18:1):PC (1-18:1, 2-16:1) acyltransferase, mitochondrial membrane (No1)
   monolysocardiolipin (1-16:0, 2-16:1, 4-18:1) [mitochondrial membrane] + phosphatidylcholine (1-18:1, 2-16:1) [mitochondrial membrane] + 8.2305e-06 prot_Q06510 [cytoplasm] → cardiolipin (1-16:0, 2-16:1, 3-16:1, 4-18:1) [mitochondrial membrane] + 1-acylglycerophosphocholine (18:1) [mitochondrial membrane]
   Genes: TAZ1

1014. MLCL (1-16:0, 2-16:1, 4-18:1):PC (1-18:1, 2-18:1) acyltransferase, mitochondrial membrane (reversible) (No1)
   1-acylglycerophosphocholine (18:1) [mitochondrial membrane] + cardiolipin (1-16:0, 2-16:1, 3-18:1, 4-18:1) [mitochondrial membrane] + 8.2305e-06 prot_Q06510 [cytoplasm] → monolysocardiolipin (1-16:0, 2-16:1, 4-18:1) [mitochondrial membrane] + phosphatidylcholine (1-18:1, 2-18:1) [mitochondrial membrane]
   Genes: TAZ1

1015. MLCL (1-16:0, 2-16:1, 4-18:1):PC (1-16:0, 2-18:1) acyltransferase, mitochondrial membrane (No1)
   monolysocardiolipin (1-16:0, 2-16:1, 4-18:1) [mitochondrial membrane] + phosphatidylcholine (1-16:0, 2-18:1) [mitochondrial membrane] + 8.2305e-06 prot_Q06510 [cytoplasm] → 1-acylglycerophosphocholine (16:0) [mitochondrial membrane] + cardiolipin (1-16:0, 2-16:1, 3-18:1, 4-18:1) [mitochondrial membrane]
   Genes: TAZ1

1016. MLCL (1-16:0, 2-16:1, 4-18:1):PC (1-16:0, 2-18:1) acyltransferase, mitochondrial membrane (reversible) (No1)
   1-acylglycerophosphocholine (16:0) [mitochondrial membrane] + cardiolipin (1-16:0, 2-16:1, 3-18:1, 4-18:1) [mitochondrial membrane] + 8.2305e-06 prot_Q06510 [cytoplasm] → monolysocardiolipin (1-16:0, 2-16:1, 4-18:1) [mitochondrial membrane] + phosphatidylcholine (1-16:0, 2-18:1) [mitochondrial membrane]
   Genes: TAZ1

1017. MLCL (1-16:0, 2-16:1, 4-18:1):PC (1-18:0, 2-18:1) acyltransferase, mitochondrial membrane (No1)
   monolysocardiolipin (1-16:0, 2-16:1, 4-18:1) [mitochondrial membrane] + phosphatidylcholine (1-18:0, 2-18:1) [mitochondrial membrane] + 8.2305e-06 prot_Q06510 [cytoplasm] → 1-acylglycerophosphocholine (18:0) [mitochondrial membrane] + cardiolipin (1-16:0, 2-16:1, 3-18:1, 4-18:1) [mitochondrial membrane]
   Genes: TAZ1

1018. MLCL (2-18:1, 3-16:0, 4-18:1):PC (1-18:0, 2-18:1) acyltransferase, mitochondrial membrane (reversible) (No1)
   1-acylglycerophosphocholine (18:0) [mitochondrial membrane] + cardiolipin (1-18:1, 2-18:1, 3-16:0, 4-18:1) [mitochondrial membrane] + 8.2305e-06 prot_Q06510 [cytoplasm] → monolysocardiolipin (2-18:1, 3-16:0, 4-18:1) [mitochondrial membrane] + phosphatidylcholine (1-18:0, 2-18:1) [mitochondrial membrane]
   Genes: TAZ1

1019. MLCL (1-16:1, 2-16:1, 4-18:1):PC (1-18:0, 2-18:1) acyltransferase, mitochondrial membrane (No1)
   monolysocardiolipin (1-16:1, 2-16:1, 4-18:1) [mitochondrial membrane] + phosphatidylcholine (1-18:0, 2-18:1) [mitochondrial membrane] + 8.2305e-06 prot_Q06510 [cytoplasm] → 1-acylglycerophosphocholine (18:0) [mitochondrial membrane] + cardiolipin (1-16:1, 2-16:1, 3-18:1, 4-18:1) [mitochondrial membrane]
   Genes: TAZ1

1020. MLCL (2-18:1, 3-16:1, 4-18:1):PC (1-18:0, 2-18:1) acyltransferase, mitochondrial membrane (reversible) (No1)
   1-acylglycerophosphocholine (18:0) [mitochondrial membrane] + cardiolipin (1-18:1, 2-18:1, 3-16:1, 4-18:1) [mitochondrial membrane] + 8.2305e-06 prot_Q06510 [cytoplasm] → monolysocardiolipin (2-18:1, 3-16:1, 4-18:1) [mitochondrial membrane] + phosphatidylcholine (1-18:0, 2-18:1) [mitochondrial membrane]
   Genes: TAZ1

Subsystem: Glycerophospholipid metabolism